Pyrimidine catabolism in Jeotgalicoccus halophilus CGMCC 1 8911
Subsystem of EMBL GEMs Jeotgalicoccus halophilus CGMCC 1 8911, a genome-scale metabolic model of Jeotgalicoccus halophilus CGMCC 1 8911. It holds 3 reactions and 1 gene.
The model file names no subsystems; reactions are grouped by the subsystem or pathway that their identifiers have in BiGG, VMH, KEGG or MetaCyc, so a group may be only a fragment of its pathway.

1. Dihydropyrimidinase (5,6-dihydrouracil), EC 3.5.2.2
   5,6-dihydrouracil + H2O => H+ + N-Carbamoyl-beta-alanine  (cytosol)

2. B-ureidopropionase, EC 3.5.1.6
   2 H+ + H2O + N-Carbamoyl-beta-alanine => Beta-Alanine + CO2 + Ammonium  (cytosol)
   Genes: WP_092598257.1

3. Dihydrouracil dehydrogenase (NADP), EC 1.3.1.2
   5,6-dihydrouracil + NADP+ <=> H+ + NADPH + Uracil  (cytosol)